One subsystem of EMBL GEMs Knoellia sinensis KCTC 19936, a genome-scale metabolic model of Knoellia sinensis KCTC 19936: 4 reactions and 2 genes.
The model file names no subsystems; reactions are grouped by the subsystem or pathway that their identifiers have in BiGG, VMH, KEGG or MetaCyc, so a group may be only a fragment of its pathway.

1. Aldehyde dehydrogenase  propanal  NAD
   H2O + NAD+ + Propanal -> 2 H+ + NADH + Propionate (n-C3:0)  (cytosol)
   Genes: WP_035918681.1

2. Inositol catabolic reactions  lumped
   ATP + 2-Inosose -> ADP + Dihydroxyacetone phosphate + 2 H+ + Malonate semialdehyde  (cytosol)

3. B phosphoglucomutase, EC 5.4.2.6
   Beta D glucose 6 phosphate <-> Beta D Glucose 1 phosphate  (cytosol)

4. Salicin 6 phosphate glucohydrolase, EC 3.2.1.86
   H2O + Salicin 6-phosphate -> D-Glucose 6-phosphate + 2 Hydroxymethyl phenol  (cytosol)
   Genes: WP_035911378.1

Genes: WP_035918681.1, WP_035911378.1

Subsystem: Carbohydrates and related molecules